A KEGG organism pathway
Organism: Klebsiella quasivariicola (Prokaryotes > Bacteria > Enterobacteria > Klebsiella)
The steps and any description are KEGG's general ones. This genome's genes are matched to them by orthology.
Only part of this genome's gene assignments is listed here.

Reactions
- D-Glucose 1-phosphate => dTDP-glucose. dTTP + D-Glucose 1-phosphate <=> Diphosphate + dTDP-glucose (R02328, EC 2.7.7.24). Catalysed by glucose-1-phosphate thymidylyltransferase: rfbA (B8P98_26840).
- D-Glucose 1-phosphate <=> D-Glucose 6-phosphate (R08639, EC 5.4.2.2). Catalysed by phosphoglucomutase: B8P98_20095.
- D-Glucose => D-Glucose 6-phosphate. ATP + D-Glucose <=> ADP + D-Glucose 6-phosphate (R00299, EC 2.7.1.2). Catalysed by glucokinase: B8P98_08030.

The pathway described above: Streptomycin biosynthesis - Klebsiella quasivariicola
KEGG pathway kqv00521
Class: Metabolism > Biosynthesis of other secondary metabolites
